A KEGG organism pathway
Organism: Nocardiopsis moroccensis ZS3416R2A (Prokaryotes > Bacteria > Actinomycetota > Streptosporangiales)
Derived from the reference map by orthology, which does not show that the pathway is active here.
Only part of this genome's gene assignments is listed here.

[Reactions]
  Ubiquinone + NADH + H+ => Ubiquinol + NAD+. Ubiquinone + NADH + H+ + 4 H+ <=> Ubiquinol + NAD+ + 4 H+ (R11945, EC 7.1.1.2). Catalysed by NADH-quinone oxidoreductase subunit F: nuoF (ACUKCB_24530); NADH-quinone oxidoreductase subunit H: nuoH (ACUKCB_24540).

[Other genes on the map]
  atpA (ACUKCB_27130): F-type H+/Na+-transporting ATPase subunit alpha [K02111; EC 7.1.2.2, 7.2.2.1]
  qcrA (ACUKCB_12125): quinol---cytochrome c reductase iron-sulfur subunit [K03890; EC 7.1.1.8]

The pathway described above: Oxidative phosphorylation - Nocardiopsis moroccensis ZS3416R2A
KEGG pathway nmor00190
Class: Metabolism > Energy metabolism

[Modules complete in this genome]
  NADH:quinone oxidoreductase, prokaryotes (M00144)
  Cytochrome bc1 complex respiratory unit (M00151)
  F-type ATPase, prokaryotes and chloroplasts (M00157)
